Sulfur relay system - Chlamydia psittaci 6BC
KEGG pathway chp04122
Organism: Chlamydia psittaci 6BC (Prokaryotes > Bacteria > Chlamydiota > Chlamydia)
The steps and any description are KEGG's general ones. This genome's genes are matched to them by orthology.
Only part of this genome's gene assignments is listed here.
Class: Genetic Information Processing > Folding, sorting and degradation

Genes:
* trmU (CPSIT_0383): tRNA(5-methylaminomethyl-2-thiouridylate)-methyltransferase [K00566; EC 2.8.1.13]
* CPSIT_0434: cysteine desulfurase [K04487; EC 2.8.1.7]
* CPSIT_0959: cystein desulfurase [K04487; EC 2.8.1.7]
